A KEGG organism pathway
Organism: Paenibacillus salivarius (Prokaryotes > Bacteria > Bacilli > Paenibacillus)
Derived from the reference map by orthology, which does not show that the pathway is active here.
Only part of this genome's gene assignments is listed here.

## Reactions
D-Glyceraldehyde 3-phosphate <=> Glycerone phosphate (R01015, EC 5.3.1.1). Catalysed by triosephosphate isomerase (TIM): tpiA (ACSFXJ_01045).

Name of this pathway: Fructose and mannose metabolism - Paenibacillus salivarius
KEGG pathway pady00051
Class: Metabolism > Carbohydrate metabolism
